One subsystem of Tetrapisispora_blattae (Yeast-Species-GEMs, models), a genome-scale metabolic model of Henningerozyma blattae: 7 reactions and 9 genes.

reaction | equation | compartment | EC | gene rule | PMID
2-aminoadipate transaminase | 2-oxoadipic acid + L-glutamate <-> 2-oxoglutarate + L-2-aminoadipate | cytoplasm | 2.6.1.39, 2.6.1.57, 2.6.1.7 | YER152C | -
2-hexaprenyl-6-methoxyphenol monooxygenase | 2-hexaprenyl-6-methoxyphenol + oxygen -> 2-hexaprenyl-6-methoxy-1,4-benzoquinone + H2O | mitochondrion | 1.14.13.-, 2.1.1.114, 2.1.1.201, 2.1.1.64, 2.7.-.- | COQ4 and COQ8 and COQ6 and COQ9 and COQ5 and COQ3 and CAT5 | -
2-hexaprenyl-6-methoxy-1,4-benzoquinone methyltransferase | 2-hexaprenyl-6-methoxy-1,4-benzoquinone + S-adenosyl-L-methionine -> 2-hexaprenyl-6-methoxy-3-methyl-1,4-benzoquinone + H+ + S-adenosyl-L-homocysteine | mitochondrion | 1.14.13.-, 2.1.1.114, 2.1.1.201, 2.1.1.64, 2.7.-.- | COQ4 and COQ8 and COQ6 and COQ9 and COQ5 and COQ3 and CAT5 | -
quinone oxidoreductase | 2-hexaprenyl-6-methoxy-3-methyl-1,4-benzoquinone + H+ + NADH + oxygen -> 2-hexaprenyl-5-hydroxy-6-methoxy-3-methyl-1,4-benzoquinone + H2O + NAD | mitochondrion | 1.14.13.-, 2.1.1.114, 2.1.1.201, 2.1.1.64, 2.7.-.- | COQ4 and COQ8 and COQ6 and COQ9 and COQ5 and COQ3 and CAT5 | -
hexaprenyldihydroxybenzoate methyltransferase | 2-hexaprenyl-5-hydroxy-6-methoxy-3-methyl-1,4-benzoquinone + H+ + S-adenosyl-L-methionine -> S-adenosyl-L-homocysteine + ubiquinol-6 | mitochondrion | 1.14.13.-, 2.1.1.114, 2.1.1.201, 2.1.1.64, 2.7.-.- | COQ4 and COQ8 and COQ6 and COQ9 and COQ5 and COQ3 and CAT5 | -
hydroxybenzoate octaprenyltransferase | 4-hydroxybenzoate + hexaprenyl diphosphate -> 3-hexaprenyl-4-hydroxybenzoic acid + diphosphate | mitochondrion | 2.5.1.39 | COQ2 | -
S-adenosyl-L-methionine:3-hexaprenyl-4,5-dihydroxylate O-methyltransferase | 3-hexaprenyl-4,5-dihydroxybenzoic acid + S-adenosyl-L-methionine -> 3-hexaprenyl-4-hydroxy-5-methoxybenzoic acid + H+ + S-adenosyl-L-homocysteine | mitochondrion | 1.14.13.-, 2.1.1.114, 2.1.1.201, 2.1.1.64, 2.7.-.- | COQ4 and COQ8 and COQ6 and COQ9 and COQ5 and COQ3 and CAT5 | -

Subsystem: Ubiquinone and other terpenoid-quinone biosynthesis